A KEGG organism pathway
Organism: Delphinus delphis (saddleback dolphin) (Eukaryotes > Animals > Mammals > Artiodactyla)
Derived from the reference map by orthology, which does not show that the pathway is active here.

Interactions and regulation (reference wiring, genes placed by orthology):
  Key: -> activation, -| inhibition, => induced expression, =| repressed expression, --- binding, -+- dissociation, ..> indirect effect, -/- lost interaction, ... state change.
  KL -| INSR; IRS1 group (IRS1, IRS2, IRS4, 132438881 [IRS3])
  INSR -> IRS1 group
  IRS1 group -> PIK3CA group (PIK3CA, PIK3CB, PIK3CD, PIK3R3, PIK3R2, PIK3R1)
  PIK3CA group -> Phosphatidylinositol-3,4,5-trisphosphate
  Phosphatidylinositol-3,4,5-trisphosphate -> AKT3/AKT2/AKT1
  AKT3/AKT2/AKT1 -> ADCY1 group (ADCY1, ADCY2, ADCY3, ADCY4, ADCY5, ADCY6, ADCY7, ADCY8, ADCY9)
  AKT3/AKT2/AKT1 -> MTOR/RPTOR/AKT1S1 (phosphorylation)
  AKT3/AKT2/AKT1 -| the complex of TSC2 + TSC1
  AKT3/AKT2/AKT1 -| FOXO1/FOXO3 (phosphorylation)
  ADCY1 group -> 3',5'-Cyclic AMP
  3',5'-Cyclic AMP -> PRKACA/PRKACB
  PRKACA/PRKACB -| FOXO1/FOXO3 (phosphorylation)
  PRKACA/PRKACB => EHMT1/EHMT2
  FOXO1/FOXO3 => SOD2; CAT; ATG5
  the complex of TSC2 + TSC1 -| RHEB
  RHEB -> MTOR/RPTOR/AKT1S1
  MTOR/RPTOR/AKT1S1 -> RPS6KB1/RPS6KB2 (phosphorylation)
  MTOR/RPTOR/AKT1S1 -| the complex of ULK1 + RB1CC1 + ATG13 + ATG101; EIF4EBP1 (phosphorylation)
  EIF4EBP1 -| EIF4E1B/EIF4E/EIF4E2
  INS -> INSR
  IGF1 -> IGF1R
  IGF1R -> HRAS group (HRAS, KRAS, NRAS, 132422776 [HRAS])
  HRAS group -> PIK3CA group
  KL -| IGF1R
  Sirolimus -> MTOR/RPTOR/AKT1S1
  ADIPOQ -> ADIPOR1/ADIPOR2
  ADIPOR1/ADIPOR2 -> APPL1
  APPL1 -> Calcium cation
  Calcium cation -> CAMKK2
  CAMKK2 -> PRKAA1 group (PRKAA1, PRKAA2, PRKAB1, PRKAB2, PRKAG3, PRKAG2, PRKAG1); CAMK4 (phosphorylation)
  PRKAA1 group -> the complex of TSC2 + TSC1 (phosphorylation)
  PRKAA1 group -> NAD+
  PRKAA1 group -| MTOR/RPTOR/AKT1S1
  PRKAA1 group -> FOXO1/FOXO3
  NAD+ -> SIRT1
  SIRT1 -> PPARGC1A; FOXO1/FOXO3
  SIRT1 -| BAX; TP53; NFKB1/RELA; PPARG
  CAMK4 => PPARGC1A (indirect effect)
  Metformin -> PRKAA1 group (indirect effect)
  Metformin -| MTOR/RPTOR/AKT1S1 (indirect effect)
  AMP -> STK11 (indirect effect)
  STK11 -> PRKAA1 group (phosphorylation)
  TP53 => SESN3/SESN1/SESN2
  SESN3/SESN1/SESN2 -> PRKAA1 group
  Resveratrol -> SIRT1 (indirect effect)

Genes:
  PIK3CA (132424916): (RefSeq) phosphatidylinositol 4,5-bisphosphate 3-kinase catalytic subunit alpha isoform [K00922; EC 2.7.1.153]
  PIK3CB (132425021): (RefSeq) phosphatidylinositol 4,5-bisphosphate 3-kinase catalytic subunit beta isoform [K00922; EC 2.7.1.153]
  PIK3CD (132426919): (RefSeq) phosphatidylinositol 4,5-bisphosphate 3-kinase catalytic subunit delta isoform [K00922; EC 2.7.1.153]
  BAX (132416829): apoptosis regulator BAX [K02159]
  NFKB1 (132425770): nuclear factor NF-kappa-B p105 subunit [K02580]
  PIK3R3 (132420358): phosphoinositide-3-kinase regulatory subunit alpha/beta/delta [K02649]
  PIK3R2 (132422912): phosphoinositide-3-kinase regulatory subunit alpha/beta/delta [K02649]
  PIK3R1 (132423528): phosphoinositide-3-kinase regulatory subunit alpha/beta/delta [K02649]
  132422776: GTPase HRas [K02833]
  HRAS (132430204): GTPase HRas [K02833]
  EIF4E1B (132422360): translation initiation factor 4E [K03259]
  EIF4E (132425752): translation initiation factor 4E [K03259]
  EIF4E2 (132428299): translation initiation factor 4E [K03259]
  CAT (132429863): (RefSeq) catalase isoform X1 [K03781; EC 1.11.1.6]
  PRKACA (132422814): (RefSeq) cAMP-dependent protein kinase catalytic subunit alpha [K04345; EC 2.7.11.11]
  PRKACB (132433502): (RefSeq) cAMP-dependent protein kinase catalytic subunit beta isoform X1 [K04345; EC 2.7.11.11]
  ATF4 (132434094): cyclic AMP-dependent transcription factor ATF-4 [K04374]
  ATF2 (132428542): cyclic AMP-dependent transcription factor ATF-2 [K04450]
  TP53 (132415287): (RefSeq) cellular tumor antigen p53 [K04451]
  AKT3 (132414392): (RefSeq) RAC-gamma serine/threonine-protein kinase isoform X1 [K04456; EC 2.7.11.1]
  AKT2 (132416502): (RefSeq) RAC-beta serine/threonine-protein kinase [K04456; EC 2.7.11.1]
  AKT1 (132419946): (RefSeq) RAC-alpha serine/threonine-protein kinase isoform X1 [K04456; EC 2.7.11.1]
  INS (132430174): insulin [K04526]
  INSR (132422701): (RefSeq) insulin receptor isoform X1 [K04527; EC 2.7.10.1]
  SOD2 (132436809): (RefSeq) superoxide dismutase [Mn], mitochondrial [K04564; EC 1.15.1.1]
  RPS6KB1 (132414081): (RefSeq) ribosomal protein S6 kinase beta-1 isoform X1 [K04688; EC 2.7.11.1]
  RPS6KB2 (132430126): (RefSeq) ribosomal protein S6 kinase beta-2 isoform X1 [K04688; EC 2.7.11.1]
  RELA (132430078): transcription factor p65 [K04735]
  IGF1R (132420760): (RefSeq) insulin-like growth factor 1 receptor [K05087; EC 2.7.10.1]
  IGF1 (132433994): insulin-like growth factor 1 [K05459]
  CAMK4 (132423373): (RefSeq) calcium/calmodulin-dependent protein kinase type IV [K05869; EC 2.7.11.17]
  CREB1 (132428407): cyclic AMP-responsive element-binding protein 1 [K05870]
  IRS2 (132413700): insulin receptor substrate 2 [K07187]
  PRKAA1 (132423612): (RefSeq) 5'-AMP-activated protein kinase catalytic subunit alpha-1 isoform X1 [K07198; EC 2.7.11.31]
  PRKAA2 (132432404): (RefSeq) 5'-AMP-activated protein kinase catalytic subunit alpha-2 isoform X1 [K07198; EC 2.7.11.31]
  PRKAB1 (132435888): 5'-AMP-activated protein kinase, regulatory beta subunit [K07199]
  PRKAB2 (132436023): 5'-AMP-activated protein kinase, regulatory beta subunit [K07199]
  PRKAG3 (132428006): 5'-AMP-activated protein kinase, regulatory gamma subunit [K07200]
  PRKAG2 (132431316): 5'-AMP-activated protein kinase, regulatory gamma subunit [K07200]
  PRKAG1 (132433645): 5'-AMP-activated protein kinase, regulatory gamma subunit [K07200]
  FOXO1 (132413847): forkhead box protein O1 [K07201]
  PPARGC1A (132426045): alpha peroxisome proliferator-activated receptor gamma coactivator 1-alpha [K07202]
  MTOR (132427114): (RefSeq) serine/threonine-protein kinase mTOR [K07203; EC 2.7.11.1]
  RPTOR (132414987): regulatory associated protein of mTOR [K07204]
  EIF4EBP1 (132417685): eukaryotic translation initiation factor 4E binding protein 1 [K07205]
  TSC1 (132426972): tuberous sclerosis 1 [K07206]
  TSC2 (132437916): tuberous sclerosis 2 [K07207]
  RHEB (132431313): Ras homolog enriched in brain [K07208]
  ADIPOQ (132424158): adiponectin [K07296]
  ADIPOR1 (132415979): adiponectin receptor [K07297]
  ADIPOR2 (132433399): adiponectin receptor [K07297]
  STK11 (132422549): (RefSeq) serine/threonine-protein kinase STK11 isoform X1 [K07298; EC 2.7.11.1]
  CAMKK2 (132435868): (RefSeq) calcium/calmodulin-dependent protein kinase kinase 2 isoform X1 [K07359; EC 2.7.11.17]
  KRAS (132433553): GTPase KRas [K07827]
  NRAS (132435506): GTPase NRas [K07828]
  ADCY1 (132430871): (RefSeq) adenylate cyclase type 1 [K08041; EC 4.6.1.1]
  ADCY2 (132423685): (RefSeq) adenylate cyclase type 2 [K08042; EC 4.6.1.1]
  ADCY3 (132435075): (RefSeq) adenylate cyclase type 3 [K08043; EC 4.6.1.1]
  ADCY4 (132420380): (RefSeq) adenylate cyclase type 4 [K08044; EC 4.6.1.1]
  ADCY5 (132424748): (RefSeq) adenylate cyclase type 5 [K08045; EC 4.6.1.1]
  ADCY6 (132433638): (RefSeq) adenylate cyclase type 6 [K08046; EC 4.6.1.1]
  ADCY7 (132417260): (RefSeq) adenylate cyclase type 7 [K08047; EC 4.6.1.1]
  ADCY8 (132440384): (RefSeq) adenylate cyclase type 8 [K08048; EC 4.6.1.1]
  ADCY9 (132437968): (RefSeq) adenylate cyclase type 9 [K08049; EC 4.6.1.1]
  ATG13 (132429905): autophagy-related protein 13 [K08331]
  ATG5 (132437028): autophagy-related protein 5 [K08339]
  PPARG (132432523): peroxisome proliferator-activated receptor gamma [K08530]
  APPL1 (132432399): DCC-interacting protein 13 alpha [K08733]
  CREB5 (132431099): cyclic AMP-responsive element-binding protein 5 [K09047]
  CREB3L3 (132422637): cyclic AMP-responsive element-binding protein 3 [K09048]
  CREB3 (132427258): cyclic AMP-responsive element-binding protein 3 [K09048]
  CREB3L1 (132429190): cyclic AMP-responsive element-binding protein 3 [K09048]
  CREB3L2 (132431229): cyclic AMP-responsive element-binding protein 3 [K09048]
  CREB3L4 (132437113): cyclic AMP-responsive element-binding protein 3 [K09048]
  ATF6B (132432597): cyclic AMP-dependent transcription factor ATF-6 beta [K09049]
  FOXO3 (132437010): forkhead box protein O3 [K09408]
  SESN3 (132429591): sestrin 1/3 [K10141]
  SESN1 (132437007): sestrin 1/3 [K10141]
  SIRT1 (132439983): (RefSeq) NAD-dependent protein deacetylase sirtuin-1 isoform X1 [K11411; EC 2.3.1.286]
  EHMT1 (132426878): (RefSeq) histone-lysine N-methyltransferase EHMT1 isoform X1 [K11420; EC 2.1.1.355]
  EHMT2 (132432611): (RefSeq) histone-lysine N-methyltransferase EHMT2 isoform X1 [K11420; EC 2.1.1.355]
  KL (132413588): (RefSeq) klotho [K14756; EC 3.2.1.31]
  IRS1 (132428330): insulin receptor substrate 1 [K16172]
  AKT1S1 (132416766): proline-rich AKT1 substrate 1 [K16184]
  132438881: insulin receptor substrate 3 [K17445]
  IRS4 (132418881): insulin receptor substrate 4 [K17446]
  RB1CC1 (132440431): RB1-inducible coiled-coil protein 1 [K17589]
  ATG101 (132433696): autophagy-related protein 101 [K19730]
  SESN2 (132428996): sestrin 2 [K20394]
  ULK1 (132435800): (RefSeq) serine/threonine-protein kinase ULK1 [K21357; EC 2.7.11.1]

The pathway described above: Longevity regulating pathway - Delphinus delphis (saddleback dolphin)
KEGG pathway ddp04211
Class: Organismal Systems > Aging
